Pathway: Aminobenzoate degradation - Arsenicicoccus sp. oral taxon 190
KEGG pathway ars00627
Organism: Arsenicicoccus sp. oral taxon 190 (Prokaryotes > Bacteria > Actinomycetota > Arsenicicoccus)
Genes are placed on KEGG's reference pathway by orthology. The organism may not use every step.
Class: Metabolism > Xenobiotics biodegradation and metabolism

Reactions:
  Benzoyl phosphate => Benzoate. Benzoyl phosphate + H2O <=> Benzoate + Orthophosphate (R01421, EC 3.6.1.7). Catalysed by acylphosphatase: ADJ73_15035.
  4-Hydroxybenzaldehyde => 4-Hydroxybenzoate. 4-Hydroxybenzaldehyde + NAD+ + H2O <=> 4-Hydroxybenzoate + NADH + H+ (R01293, EC 1.2.1.28). Catalysed by benzaldehyde dehydrogenase (NAD): ADJ73_10285.
  Links Ferulate and Feruloyl-CoA. Ferulate + CoA + ATP <=> Feruloyl-CoA + Products of ATP breakdown (R05744, EC 6.2.1.34). Catalysed by trans-feruloyl-CoA synthase: ADJ73_05970.
  Benzaldehyde => Benzoate. Benzaldehyde + NAD+ + H2O <=> Benzoate + NADH + H+ (R01419, EC 1.2.1.28). Catalysed by benzaldehyde dehydrogenase (NAD): ADJ73_10285.
  Crotonoyl-CoA => (S)-3-Hydroxybutanoyl-CoA. (S)-3-Hydroxybutanoyl-CoA <=> Crotonoyl-CoA + H2O (R03026, EC 4.2.1.17). Catalysed by enoyl-CoA hydratase: ADJ73_08855.

Compounds on the reference map, across all species:
Catechol; Anthranilate; Phenol; 4-Hydroxybenzoate; Benzoate; 2,3-Dihydroxybenzoate; 3,4-Dihydroxybenzoate; Benzaldehyde; Aniline; p-Benzoquinone; Benzoyl-CoA; Hydroquinone; 4-Aminobenzoate; 3-Hydroxyanthranilate; 4-Hydroxybenzaldehyde; 4-Hydroxy-3-methoxy-benzaldehyde; 4-Nitrophenol; Crotonoyl-CoA; 1,2,3-Trihydroxybenzene; (S)-3-Hydroxybutanoyl-CoA; Gallate; o-Methoxyphenol; (R)-Mandelate; (S)-Mandelate; 2-Aminophenol; alpha-Oxo-benzeneacetic acid; Phloroglucinol; 2-Maleylacetate; 4-Nitrocatechol; Anthraniloyl-CoA; 4-Hydroxyaniline; Hydroxylaminobenzene; Phenolic phosphate; Benzene-1,2,4-triol; 4-Hydroxybenzoyl-CoA; (S)-4-Hydroxymandelate; 4-Nitrophenyl phosphate; 4-Hydroxyphenylglyoxylate; 2-Pyrone-4,6-dicarboxylate; 2-Aminomuconate semialdehyde; (1E)-4-Oxobut-1-ene-1,2,4-tricarboxylate; 4-Carboxy-2-hydroxymuconate semialdehyde; 2-Amino-5-oxocyclohex-1-enecarbonyl-CoA; 3-O-Methylgallate; Benzoyl phosphate; Vanillyl alcohol; 4-Aminobenzenesulfonate; Terephthalate; Parathion; Aminoparathion; Paraoxon; Diethylthiophosphoric acid; Diethylphosphoric acid; Vanillate; 4-Carboxy-4'-sulfoazobenzene; 4-Sulfocatechol; 3-Sulfomuconate; 4-Sulfolactone; Dihydrophloroglucinol; Nitrobenzene; Nitrosobenzene; 2-Hydroxy-1,4-benzoquinone; (R)-Mandelamide; 1,4-Cyclohexanedione; Benzonitrile; Benzamide; Syringic acid; 3-Nitrophenol; 3-Hydroxyaminophenol; Aminohydroquinone; Phenylboronic acid; o-Nitrobenzoate; o-Hydroxylaminobenzoate; Cyclopropanecarboxylate; Cyclopropanecarboxyl-CoA; 3-Hydroxy-5-oxohexanoate; 3-Hydroxy-5-oxohexanoyl-CoA; Thiobenzamide; Thiobenzamide S-oxide; Thiobenzamide S,S-dioxide; 5-Carboxyvanillic acid; 4-Carboxy-2-hydroxy-6-methoxy-6-oxohexa-2,4-dienoate; 5,5'-Dehydrodivanillate; 2,2',3-Trihydroxy-3'-methoxy-5,5'-dicarboxybiphenyl; 4-[2-(5-Carboxy-2-hydroxy-3-methoxyphenyl)-2-oxoethylidene]-2-hydroxy-2-pentenedioate; 4-Aminocatechol

Related pathways:
  Chlorocyclohexane and chlorobenzene degradation; Benzoate degradation; Tryptophan metabolism
